Pathway: O-Antigen nucleotide sugar biosynthesis - Couchioplanes caeruleus
KEGG pathway ccaz00541
Organism: Couchioplanes caeruleus (Prokaryotes > Bacteria > Actinomycetota > Couchioplanes)
Projected from a reference pathway through KEGG orthologs, so not all of it need apply to this organism.
Class: Metabolism > Glycan biosynthesis and metabolism

The O-antigen is a repetitive glycan polymer with a repeat unit of two to six sugar residues, and comprises the outermost and immunogenic domain of the lipopolysaccharide (map00540). Most of the sugar residues are derived from nucleotide sugars and the genes for their biosynthesis seem to be well conserved among Gram-negative bacterial species. They include UDP-sugars synthesized from Glc-1P via UDP-Glc or from GlcNAc-1P via UDP-GlcNAc, GDP-sugars synthesized from Fru-6P via GDP-Man, and dTDP-sugars and CDP-sugars synthesized from Glc-1P via dTDP-Glc and CDP-Glc, respectively. CMP-sugars are also synthesized from UDP-GlcNAc. The O-antigen nucleotide sugar biosynthesis genes often form gene clusters with glycosyltransferase genes and other processing genes such as for translocation and polymerization.

dTDP-L-Rha biosynthesis, Glc-1P => dTDP-L-Rha (module M00793, partly present)
1) D-Glucose 1-phosphate => dTDP-glucose. dTTP + D-Glucose 1-phosphate <=> Diphosphate + dTDP-glucose (R02328, EC 2.7.7.24). Catalysed by glucose-1-phosphate thymidylyltransferase: rfbA (COUCH_15885).
2) dTDP-glucose => dTDP-4-oxo-6-deoxy-D-glucose. dTDP-glucose <=> dTDP-4-oxo-6-deoxy-D-glucose + H2O (R06513, EC 4.2.1.46). Catalysed by dTDP-glucose 4,6-dehydratase: COUCH_01455, rfbB (COUCH_16100), rfbB (COUCH_18380).
3) dTDP-4-oxo-6-deoxy-D-glucose => dTDP-4-dehydro-beta-L-rhamnose. Reaction R06514. No gene is listed for this step.
4) dTDP-4-dehydro-beta-L-rhamnose => dTDP-L-rhamnose. Reaction R02777. No gene is listed for this step.

Further reactions
- UDP-N-acetyl-alpha-D-glucosamine => UDP-2-acetamido-2,6-dideoxy-beta-L-arabino-hexos-4-ulose. UDP-N-acetyl-alpha-D-glucosamine <=> UDP-2-acetamido-2,6-dideoxy-beta-L-arabino-hexos-4-ulose + H2O (R09697, EC 4.2.1.115). Catalysed by UDP-N-acetylglucosamine 4,6-dehydratase: pseB (COUCH_36960).
- UDP-glucose => UDP-glucuronate. UDP-glucose + H2O + 2 NAD+ <=> UDP-glucuronate + 2 NADH + 2 H+ (R00286, EC 1.1.1.22). Catalysed by UDPglucose 6-dehydrogenase: COUCH_17685, COUCH_34080.
- CDP-3,6-dideoxy-D-glucose <=> CDP-3,6-dideoxy-D-mannose (R04266, EC 5.1.3.10). Catalysed by CDP-paratose 2-epimerase: COUCH_00760.
- UDP-N-acetyl-alpha-D-glucosamine => UDP-N-acetyl-2-amino-2-deoxy-D-glucuronate. UDP-N-acetyl-alpha-D-glucosamine + 2 NAD+ + H2O <=> UDP-N-acetyl-2-amino-2-deoxy-D-glucuronate + 2 NADH + 2 H+ (R00421, EC 1.1.1.136). Catalysed by UDP-N-acetyl-D-glucosamine dehydrogenase: COUCH_05635, COUCH_08090.
- UDP-N-acetyl-2-amino-2-deoxy-D-glucuronate => UDP-2-acetamido-2-deoxy-alpha-D-ribo-hex-3-uluronate. UDP-N-acetyl-2-amino-2-deoxy-D-glucuronate + NAD+ <=> UDP-2-acetamido-2-deoxy-alpha-D-ribo-hex-3-uluronate + NADH + H+ (R10140, EC 1.1.1.335). Catalysed by UDP-N-acetyl-2-amino-2-deoxyglucuronate dehydrogenase: COUCH_19560.
- UDP-N-acetyl-alpha-D-glucosamine <=> UDP-N-acetyl-D-mannosamine (R00420, EC 5.1.3.14). Catalysed by UDP-N-acetylglucosamine 2-epimerase (non-hydrolysing): wecB (COUCH_02070).
- D-Mannose 1-phosphate <=> GDP-mannose. GTP + D-Mannose 1-phosphate <=> Diphosphate + GDP-mannose (R00885, EC 2.7.7.13). Catalysed by mannose-1-phosphate guanylyltransferase: COUCH_33995.
- D-Glucose 1-phosphate <=> UDP-glucose. UTP + D-Glucose 1-phosphate <=> Diphosphate + UDP-glucose (R00289, EC 2.7.7.9). Catalysed by UTP--glucose-1-phosphate uridylyltransferase: COUCH_04085.
- N-Acetyl-alpha-D-glucosamine 1-phosphate => UDP-N-acetyl-alpha-D-glucosamine. UTP + N-Acetyl-alpha-D-glucosamine 1-phosphate <=> Diphosphate + UDP-N-acetyl-alpha-D-glucosamine (R00416, EC 2.7.7.23). Catalysed by bifunctional UDP-N-acetylglucosamine pyrophosphorylase / glucosamine-1-phosphate N-acetyltransferase: glmU (COUCH_04260).

Other genes on the map
- galE (COUCH_04345): UDP-glucose 4-epimerase GalE [K01784; EC 5.1.3.2]
- manA (COUCH_33890): mannose-6-phosphate isomerase, class I [K01809; EC 5.3.1.8]
- COUCH_04505: phospho-sugar mutase [K01840; EC 5.4.2.8]
- COUCH_33910: phosphomannomutase/phosphoglucomutase [K01840; EC 5.4.2.8]

Compounds on the reference map, across all species
UDP-glucose; UDP-N-acetyl-alpha-D-glucosamine; UDP-alpha-D-galactose; D-Fructose 6-phosphate; GDP-mannose; D-Glucose 1-phosphate; CMP-N-acetylneuraminate; UDP-glucuronate; UDP-N-acetyl-D-galactosamine; N-Acetylneuraminate; D-Mannose 6-phosphate; GDP-L-fucose; CDP-glucose; UDP-D-galacturonate; D-Mannose 1-phosphate; N-Acetyl-D-mannosamine; dTDP-4-dehydro-beta-L-rhamnose; dTDP-glucose; UDP-N-acetyl-D-mannosamine; CDP-4-dehydro-6-deoxy-D-glucose; GDP-4-dehydro-6-deoxy-D-mannose; CDP-abequose; UDP-L-iduronate; GDP-6-deoxy-D-talose; GDP-6-deoxy-D-mannose; dTDP-6-deoxy-beta-L-talose; dTDP-L-rhamnose; CDP-3,6-dideoxy-D-glucose; CDP-3,6-dideoxy-D-mannose; UDP-alpha-D-galactofuranose; dTDP-4-amino-4,6-dideoxy-D-glucose; CDP-4-dehydro-3,6-dideoxy-D-glucose; dTDP-4-amino-4,6-dideoxy-D-galactose; N-Acetyl-alpha-D-glucosamine 1-phosphate; UDP-N-acetyl-2-amino-2-deoxy-D-glucuronate; UDP-2-acetamido-4-dehydro-2,6-dideoxyglucose; UDP-2-acetamido-4-amino-2,4,6-trideoxy-alpha-D-glucose; dTDP-4-acetamido-4,6-dideoxy-D-glucose; UDP-N-acetyl-D-mannosaminouronate; dTDP-D-fucose; dTDP-4-oxo-6-deoxy-D-glucose; dTDP-3-oxo-6-deoxy-D-glucose; dTDP-3-amino-3,6-dideoxy-D-glucose; UDP-N-acetyl-D-galactosaminuronic acid; CDP-4-dehydro-3,6-dideoxy-D-glucose epimer; CDP-ascarylose; UDP-2,3-diacetamido-2,3-dideoxy-alpha-D-glucuronate; UDP-2,3-diacetamido-2,3-dideoxy-alpha-D-mannuronate; UDP-2-acetamido-2,6-dideoxy-beta-L-arabino-hexos-4-ulose; dTDP-3-amino-3,6-dideoxy-alpha-D-galactopyranose; dTDP-3-dehydro-6-deoxy-alpha-D-galactopyranose; UDP-4-amino-4,6-dideoxy-N-acetyl-beta-L-altrosamine; UDP-2,4-bis(acetamido)-2,4,6-trideoxy-beta-L-altropyranose; 2,4-Bis(acetamido)-2,4,6-trideoxy-beta-L-altropyranose; Pseudaminic acid; CMP-pseudaminic acid; dTDP-3-acetamido-3,6-dideoxy-alpha-D-galactopyranose; UDP-2-acetamido-3-amino-2,3-dideoxy-alpha-D-glucuronate; UDP-2-acetamido-2-deoxy-alpha-D-ribo-hex-3-uluronate; dTDP-4-acetamido-4,6-dideoxy-alpha-D-galactose; GDP-4-dehydro-3,6-dideoxy-alpha-D-mannose; GDP-beta-L-colitose; GDP-4-amino-4,6-dideoxy-alpha-D-mannose; GDP-4-acetamido-4,6-dideoxy-alpha-D-mannose; dTDP-alpha-D-fucofuranose; UDP-2-acetamido-2,6-dideoxy-beta-L-talose; UDP-2-acetamido-2,6-dideoxy-beta-L-lyxo-4-hexulose; UDP-N-acetyl-beta-L-fucosamine; UDP-2-acetamido-2-deoxy-alpha-D-galacturonamide; UDP-2,3-dideoxy-2-acetamido-3-acetamidino-alpha-D-mannuronic acid; UDP-2-acetamido-4-(D-alanylamino)-2,4,6-trideoxy-alpha-D-glucopyranose; UDP-2-acetamido-4-(D-alanylamino)-2,4,6-trideoxy-alpha-D-mannopyranose; 2-Acetamido-4-(D-alanylamino)-2,4,6-trideoxy-D-mannopyranose; 5-N-Acetyl-7-N-(D-alanyl)-legionaminic acid; CMP-5-N-acetyl-7-N-(D-alanyl)-legionaminic acid; UDP-2,4-diacetamido-2,4,6-trideoxy-beta-L-idose; UDP-2,4-diacetamido-2,4,6-trideoxy-beta-L-gulose; 2,4-Diacetamido-2,4,6-trideoxy-beta-L-gulose; 5,7-Diacetamido-3,5,7,9-tetradeoxy-L-glycero-D-galacto-non-2-ulosonic acid; CMP-5,7-diacetamido-3,5,7,9-tetradeoxy-L-glycero-D-galacto-non-2-ulosonic acid; dTDP-3-acetamido-3,6-dideoxy-alpha-D-glucose; UDP-2-acetamido-2,6-dideoxy-beta-L-mannose; UDP-2-acetamido-2,6-dideoxy-beta-L-glucose; UDP-2-acetamido-2,6-dideoxy-alpha-D-galactose; UDP-2-acetamido-2,6-dideoxy-alpha-D-glucose; UDP-2,6-dideoxy-2-acetamidino-beta-L-galactose; UDP-4-amino-4,6-dideoxy-N-acetyl-beta-L-idosamine; GDP-N-formyl-alpha-D-perosamine; UDP-2-acetamido-4-amino-2,4,6-trideoxy-D-galactose; UDP-2-acetamido-2-deoxy-L-altruronic acid

Related pathways
- Amino sugar and nucleotide sugar metabolism
